# Psmg4
Organism: Mus musculus (translated from human by orthology)
Identifier: P0C7N9
Protein name: Proteasome assembly chaperone 4

Regulation collected from pathway and interaction resources:
Binding partners, no direction known: Psmg3 [BioGRID, HINT; PMID 28263418, 17707236, 35271311, 38600324]